Organism: Solanum tuberosum
Source: MapMan bin assignment (Mercator4 v7, UniTato)

1 (1):
Soltu.DM.02G025220

Steroid 3-dehydrogenase *(CPD) (1):
Soltu.DM.06G009120

3 (2):
Soltu.DM.09G000750, Soltu.DM.10G020520

4 (1):
Soltu.DM.02G024550

5 (2):
Soltu.DM.02G030630, Soltu.DM.02G009130

MapMan bin: Phytohormone action > brassinosteroid > biosynthesis
Identifier: 10.3.1
Parent bin: Phytohormone action > brassinosteroid
Child terms with annotated genes: 10 > 3 > 1 > 1 (1); Phytohormone action > brassinosteroid > biosynthesis > steroid 3-dehydrogenase *(CPD) (1); 10 > 3 > 1 > 3 (2); 10 > 3 > 1 > 4 (1); 10 > 3 > 1 > 5 (2)
